164.5 (emmamglass/ProbioticsAndWomensHealth): One carbon pool by folate
Organism: Treponema pectinovorum
8 reactions and 10 genes.
The model file names no subsystems; reactions are grouped by the subsystem or pathway that their identifiers have in BiGG, VMH, KEGG or MetaCyc, so a group may be only a fragment of its pathway.
The model names genes by KEGG entries, such as tsu:Tresu_1449. These are probably homologs, not this organism's own genes.

reaction | equation | compartment | EC | gene rule | PMID
rxn32228_c: 5-Formyltetrahydrofolate Cyclo-Ligase | 5-Formyltetrahydrofolate + ATP → ADP + Phosphate + 5-10-Methenyltetrahydrofolate | cytosol | 6.3.3.2 | tsu:Tresu_1449 | -
rxn35343_c: N2-Formyl-N1-(5-phospho-D-ribosyl)glycinamide formyltransferase | Tetrahydrofolate + N-Formyl-GAR + 2 H+ ⇌ 5-10-Methenyltetrahydrofolate + GAR + H2O | cytosol | 2.1.2.2 | tsu:Tresu_0880 | -
rxn35246_c: Methenyltetrahydrofolate Cyclohydrolase | H+ + 10-Formyltetrahydrofolate ⇌ H2O + 5-10-Methenyltetrahydrofolate | cytosol | 3.5.4.9 | tsu:Tresu_1522 | -
rxn32777_c: Methylenetetrahydrofolate Dehydrogenase (Nadp+) | NADPH + 5-10-Methenyltetrahydrofolate ⇌ 5-10-Methylenetetrahydrofolate + NADP | cytosol | 1.5.1.5 | tsu:Tresu_1522 | -
rxn35346_c: 5-Methyltetrahydrofolate:Nad+ Oxidoreductase | NADH + H+ + 5-10-Methylenetetrahydrofolate ⇌ NAD + 5-Methyltetrahydrofolate | cytosol | 1.5.1.20 | tsu:Tresu_1843 | -
rxn31870_c: 5,10-methylenetetrahydrofolate reductase (FADH)-(NADP) | NADPH + H+ + 5-10-Methylenetetrahydrofolate ⇌ NADP + 5-Methyltetrahydrofolate | cytosol | 1.5.1.20 | tsu:Tresu_1843 | -
rxn30128_c: 10-Formyltetrahydrofolate:L-methionyl-tRNA N-formyltransferase | L-Methionyl-tRNA + 10-Formyltetrahydrofolate ⇌ N-Formylmethionyl-tRNA + H+ + Tetrahydrofolate | cytosol | 2.1.2.9 | tmr:Tmar_0918 or car:cauri_1992 or srb:P148_SR1C001G0826 or tsu:Tresu_0072 | -
rxn31923_c: Formate--Tetrahydrofolate Ligase | ATP + Formate + Tetrahydrofolate ⇌ ADP + Phosphate + 10-Formyltetrahydrofolate | cytosol | 6.3.4.3 | asac:ATHSA_0965 or tsu:Tresu_0828 | -

Genes: tsu:Tresu_0880, tsu:Tresu_1449, tsu:Tresu_1522, tmr:Tmar_0918, car:cauri_1992, srb:P148_SR1C001G0826, tsu:Tresu_0072, asac:ATHSA_0965, tsu:Tresu_0828, tsu:Tresu_1843